IMP biosynthesis via salvage pathway in Oikopleura dioica

Class: Purine metabolism. Proteins placed by automatic annotation (unreviewed entries).

Sub-pathway: IMP from AMP
Step 1 of 1: AMP deaminase (EC 3.5.4.6). Genes: GSOID_T00015097001 (E4X067), GSOID_T00017568001 (E4X2T7)
  AMP + H2O + H(+) = IMP + NH4(+) [RHEA:14777]

Sub-pathway: IMP from hypoxanthine
Step 1 of 1: hypoxanthine phosphoribosyltransferase (EC 2.4.2.8). Genes: GSOID_T00004763001 (E4XUQ3)
  IMP + diphosphate = hypoxanthine + 5-phospho-alpha-D-ribose 1-diphosphate [RHEA:17973]
